# Cell cycle - Caulobacter - Tateyamaria omphalii
KEGG pathway tom04112
Organism: Tateyamaria omphalii (Prokaryotes > Bacteria > Alphaproteobacteria > Tateyamaria)
Genes are placed on KEGG's reference pathway by orthology. The organism may not use every step.
Class: Cellular Processes > Cell growth and death

Cell cycle progression of Caulobacter crescentus is implemented by an elaborate transcriptional regulatory network. During the life cycle, Caulobacter divides asymmetrically producing two distinct cell types with specialized development programs. The sessile stalked cell immediately initiates a new round of division cycle, whereas the motile swarmer cell remains in the G1 phase for a defined interval before differentiating into the stalked cell and entering into the S phase. The division process is centered around three master regulator proteins, DnaA, GcrA, and CtrA. DnaA and GcrA together drive the synthesis of proteins needed to complete DNA replication. CtrA controls the transcription of a diverse group of genes, which are required for essential morphological, metabolic, and cell cycle events.

## Interactions and regulation (reference wiring, genes placed by orthology)
BWR18_16315 [dnaA] induces expression of BWR18_08485 [dnaB].
BWR18_05690 [lon] inhibits BWR18_15855 [ccrM].
The complex of clpP + BWR18_02455 [clpX] inhibits BWR18_08000 [ctrA].
BWR18_08000 [ctrA] induces expression of BWR18_02695 [divK], BWR18_09175 [ftsQ], BWR18_09165 [ftsZ], BWR18_09170 [ftsA], BWR18_09220 [ftsW], BWR18_09215 [murG], BWR18_15855 [ccrM] and BWR18_09675 [pleD].
BWR18_02695 [divK] inhibits BWR18_07515 [cckA].
BWR18_07515 [cckA] activates BWR18_07205 [chpT] by phosphorylation.
BWR18_07205 [chpT] activates BWR18_08000 [ctrA] by phosphorylation.

## Genes
BWR18_05690: endopeptidase La [K01338; EC 3.4.21.53]
clpP (BWR18_02450): ATP-dependent Clp protease proteolytic subunit [K01358; EC 3.4.21.92]
BWR18_16315: chromosomal replication initiation protein DnaA [K02313]
BWR18_08485: replicative DNA helicase [K02314; EC 5.6.2.3]
BWR18_09675: hypothetical protein [K02488; EC 2.7.7.65]
BWR18_09215: UDP-N-acetylglucosamine--N-acetylmuramyl-(pentapeptide) pyrophosphoryl-undecaprenol N-acetylglucosamine transferase [K02563; EC 2.4.1.227]
BWR18_09165: cell division protein FtsZ [K03531]
BWR18_02455: ATP-dependent protease ATP-binding subunit ClpX [K03544]
BWR18_09220: putative lipid II flippase FtsW [K03588; EC 2.4.99.28]
BWR18_09175: cell division protein FtsQ [K03589]
BWR18_09170: cell division protein FtsA [K03590]
BWR18_02695: response regulator [K11443]
BWR18_06160: RIP metalloprotease RseP [K11749; EC 3.4.24.-]
BWR18_15855: modification methylase [K13581; EC 2.1.1.72]
BWR18_08000: DNA-binding response regulator [K13584]
BWR18_07515: hybrid sensor histidine kinase/response regulator [K13587; EC 2.7.13.3]
BWR18_07205: histidine phosphotransferase [K13588]
